Pantothenate and CoA biosynthesis - Dermacentor albipictus (winter tick)
KEGG pathway dalb00770
Organism: Dermacentor albipictus (winter tick) (Eukaryotes > Animals > other Arthropods > Chelicerates)
Genes are placed on KEGG's reference pathway by orthology. The organism may not use every step.
Class: Metabolism > Metabolism of cofactors and vitamins

## Coenzyme A biosynthesis, pantothenate => CoA (module M00120, complete in this genome)
Step 1: Pantothenate => D-4'-Phosphopantothenate. ATP + Pantothenate <=> ADP + D-4'-Phosphopantothenate (R03018, EC 2.7.1.33). Catalysed by type II pantothenate kinase: fbl (135907910).
Step 2: D-4'-Phosphopantothenate => (R)-4'-Phosphopantothenoyl-L-cysteine. ATP + D-4'-Phosphopantothenate + L-Cysteine <=> AMP + Diphosphate + (R)-4'-Phosphopantothenoyl-L-cysteine (R04230, EC 6.3.2.51). Catalysed by phosphopantothenate---cysteine ligase (ATP): Ppcs (135902191).
Step 3: (R)-4'-Phosphopantothenoyl-L-cysteine => Pantetheine 4'-phosphate. (R)-4'-Phosphopantothenoyl-L-cysteine <=> Pantetheine 4'-phosphate + CO2 (R03269, EC 4.1.1.36). Catalysed by phosphopantothenoylcysteine decarboxylase: Ppcdc (135921378).
Step 4: Pantetheine 4'-phosphate <=> Dephospho-CoA. ATP + Pantetheine 4'-phosphate <=> Diphosphate + Dephospho-CoA (R03035, EC 2.7.7.3). Catalysed by phosphopantetheine adenylyltransferase / dephospho-CoA kinase: Ppat-Dpck (135910094).
Step 5: Dephospho-CoA => CoA. ATP + Dephospho-CoA <=> ADP + CoA (R00130, EC 2.7.1.24). Catalysed by phosphopantetheine adenylyltransferase / dephospho-CoA kinase: Ppat-Dpck.

## Pyrimidine degradation, uracil => beta-alanine, thymine => 3-aminoisobutanoate (module M00046, complete in this genome)
Step 1: Uracil <=> 5,6-Dihydrouracil. 5,6-Dihydrouracil + NADP+ <=> Uracil + NADPH + H+ (R00978, EC 1.3.1.2). Catalysed by dihydropyrimidine dehydrogenase (NADP+): su(r) (139049433).
Step 2: 5,6-Dihydrouracil => 3-Ureidopropionate. 5,6-Dihydrouracil + H2O <=> 3-Ureidopropionate (R02269, EC 3.5.2.2). Catalysed by dihydropyrimidinase: 135901962.
Step 3: 3-Ureidopropionate => beta-Alanine. 3-Ureidopropionate + H2O <=> beta-Alanine + CO2 + Ammonia (R00905, EC 3.5.1.6). Catalysed by beta-ureidopropionase: pyd3 (135915478).
Step 4: New starting compound: Thymine => (R)-5,6-Dihydrothymine. (R)-5,6-Dihydrothymine + NADP+ <=> Thymine + NADPH + H+ (R01415, EC 1.3.1.2). Catalysed by dihydropyrimidine dehydrogenase (NADP+): su(r).
Step 5: (R)-5,6-Dihydrothymine => (R)-3-Ureidoisobutyrate. (R)-5,6-Dihydrothymine + H2O <=> (R)-3-Ureidoisobutyrate (R03055, EC 3.5.2.2). Catalysed by dihydropyrimidinase: 135901962.
Step 6: (R)-3-Ureidoisobutyrate => (R)-3-Amino-2-methylpropanoate. (R)-3-Ureidoisobutyrate + H2O <=> (R)-3-Amino-2-methylpropanoate + CO2 + Ammonia (R04666, EC 3.5.1.6). Catalysed by beta-ureidopropionase: pyd3.

## Further reactions
L-Valine <=> 3-Methyl-2-oxobutanoic acid. L-Valine + 2-Oxoglutarate <=> 3-Methyl-2-oxobutanoic acid + L-Glutamate (R01214, EC 2.6.1.42). Catalysed by branched-chain amino acid aminotransferase: Bcat (135902930).
3-Aminopropanal => beta-Alanine. 3-Aminopropanal + NAD+ + H2O <=> beta-Alanine + NADH + H+ (R00904, EC 1.2.1.3). Catalysed by aldehyde dehydrogenase (NAD+): 135898851, 135902225, 135913115, 139052995, 139054598.
Pantetheine 4'-phosphate <=> Dephospho-CoA. Dephospho-CoA + H2O <=> Pantetheine 4'-phosphate + AMP (R03036, EC 3.6.1.9). Catalysed by ectonucleotide pyrophosphatase/phosphodiesterase family member 1/3: 139060760.
CoA + Apo-[acyl-carrier protein] => Acyl-carrier protein + Adenosine 3',5'-bisphosphate. CoA + Apo-[acyl-carrier protein] <=> Adenosine 3',5'-bisphosphate + Acyl-carrier protein (R01625, EC 2.7.8.-). Catalysed by 4'-phosphopantetheinyl transferase: 135898167.
Pantetheine => Pantetheine 4'-phosphate. ATP + Pantetheine <=> ADP + Pantetheine 4'-phosphate (R02971, EC 2.7.1.33). Catalysed by type II pantothenate kinase: fbl.
Pantetheine => Pantothenate. Pantetheine + H2O <=> Pantothenate + Cysteamine (R02973, EC 3.5.1.92). Catalysed by pantetheine hydrolase: 135918760.
N-((R)-Pantothenoyl)-L-cysteine => (R)-4'-Phosphopantothenoyl-L-cysteine. ATP + N-((R)-Pantothenoyl)-L-cysteine <=> ADP + (R)-4'-Phosphopantothenoyl-L-cysteine (R04391, EC 2.7.1.33). Catalysed by type II pantothenate kinase: fbl.

## Modules complete in this genome
Pyrimidine degradation, uracil => beta-alanine, thymine => 3-aminoisobutanoate (M00046)
Coenzyme A biosynthesis, pantothenate => CoA (M00120)
